One subsystem of EMBL GEMs Halomonas lutea DSM 23508, a genome-scale metabolic model of Halomonas lutea DSM 23508: 123 reactions and 52 genes.
The model file names no subsystems; reactions are grouped by the subsystem or pathway that their identifiers have in BiGG, VMH, KEGG or MetaCyc, so a group may be only a fragment of its pathway.

- Acetoacetyl-ACP + H+ + Nicotinamide adenine dinucleotide phosphate - reduced ⇌ (3R)-3-Hydroxyacyl-[acyl-carrier protein] + Nicotinamide adenine dinucleotide phosphate in the cytosol. 3-oxoacyl-[acyl-carrier-protein] reductase (n-C4:0) (EC 1.1.1.100), encoded by WP_019017010.1 or WP_019018230.1 or WP_019018659.1 or WP_019019144.1 or WP_019019527.1.
- (3R)-3-Hydroxyacyl-[acyl-carrier protein] → But-2-enoyl-[acyl-carrier protein] + H2O in the cytosol. 3-hydroxyacyl-[acyl-carrier-protein] dehydratase (n-C4:0) (EC 4.2.1.58), encoded by WP_019020281.1 or WP_040476423.1.
- But-2-enoyl-[acyl-carrier protein] + H+ + Nicotinamide adenine dinucleotide - reduced → Butyryl-ACP (n-C4:0ACP) + Nicotinamide adenine dinucleotide in the cytosol. Enoyl-[acyl-carrier-protein] reductase (NADH) (n-C4:0) (EC 2.3.1.-), no gene assigned.
- Butyryl-ACP (n-C4:0ACP) + H+ + Malonyl-[acyl-carrier protein] → 3-Oxohexanoyl-[acyl-carrier protein] + Acyl carrier protein + CO2 in the cytosol. 3-oxoacyl-[acyl-carrier-protein] synthase (n-C6:0) (EC 2.3.1.86), encoded by WP_019018660.1 or WP_019018741.1 or WP_019020282.1 or WP_019020469.1 or WP_026300318.1.
- 3-Oxohexanoyl-[acyl-carrier protein] + H+ + Nicotinamide adenine dinucleotide phosphate - reduced ⇌ (R)-3-Hydroxyhexanoyl-[acyl-carrier protein] + Nicotinamide adenine dinucleotide phosphate in the cytosol. 3-oxoacyl-[acyl-carrier-protein] reductase (n-C6:0) (EC 2.3.1.86), encoded by WP_019017010.1 or WP_019018230.1 or WP_019018659.1 or WP_019019144.1 or WP_019019527.1.
- (R)-3-Hydroxyhexanoyl-[acyl-carrier protein] → H2O + Trans-Hex-2-enoyl-[acyl-carrier protein] in the cytosol. 3-hydroxyacyl-[acyl-carrier-protein] dehydratase (n-C6:0) (EC 4.2.1.59), encoded by WP_019020281.1 or WP_040476423.1.
- H+ + Nicotinamide adenine dinucleotide - reduced + Trans-Hex-2-enoyl-[acyl-carrier protein] → Hexanoyl-ACP (n-C6:0ACP) + Nicotinamide adenine dinucleotide in the cytosol. Enoyl-[acyl-carrier-protein] reductase (NADH) (n-C6:0) (EC 2.3.1.-), no gene assigned.
- H+ + Hexanoyl-ACP (n-C6:0ACP) + Malonyl-[acyl-carrier protein] → 3-Oxooctanoyl-[acyl-carrier protein] + Acyl carrier protein + CO2 in the cytosol. 3-oxoacyl-[acyl-carrier-protein] synthase (n-C8:0) (EC 2.3.1.86), encoded by WP_019018660.1 or WP_019018741.1 or WP_019020282.1 or WP_019020469.1 or WP_026300318.1.
- 3-Oxooctanoyl-[acyl-carrier protein] + H+ + Nicotinamide adenine dinucleotide phosphate - reduced ⇌ (R)-3-Hydroxyoctanoyl-[acyl-carrier protein] + Nicotinamide adenine dinucleotide phosphate in the cytosol. 3-oxoacyl-[acyl-carrier-protein] reductase (n-C8:0) (EC 2.3.1.86), encoded by WP_019017010.1 or WP_019018230.1 or WP_019018659.1 or WP_019019144.1 or WP_019019527.1.
- (R)-3-Hydroxyoctanoyl-[acyl-carrier protein] → H2O + Trans-Oct-2-enoyl-[acyl-carrier protein] in the cytosol. 3-hydroxyacyl-[acyl-carrier-protein] dehydratase (n-C8:0) (EC 4.2.1.59), encoded by WP_019020281.1 or WP_040476423.1.
- H+ + Nicotinamide adenine dinucleotide - reduced + Trans-Oct-2-enoyl-[acyl-carrier protein] → Nicotinamide adenine dinucleotide + Octanoyl-ACP (n-C8:0ACP) in the cytosol. Enoyl-[acyl-carrier-protein] reductase (NADH) (n-C8:0) (EC 2.3.1.-), no gene assigned.
- H+ + Malonyl-[acyl-carrier protein] + Octanoyl-ACP (n-C8:0ACP) → 3-Oxodecanoyl-[acyl-carrier protein] + Acyl carrier protein + CO2 in the cytosol. 3-oxoacyl-[acyl-carrier-protein] synthase (n-C10:0) (EC 2.3.1.86), encoded by WP_019018660.1 or WP_019018741.1 or WP_019020282.1 or WP_019020469.1 or WP_026300318.1.
- 3-Oxodecanoyl-[acyl-carrier protein] + H+ + Nicotinamide adenine dinucleotide phosphate - reduced ⇌ (R)-3-Hydroxydecanoyl-[acyl-carrier protein] + Nicotinamide adenine dinucleotide phosphate in the cytosol. 3-oxoacyl-[acyl-carrier-protein] reductase (n-C10:0) (EC 2.3.1.86), encoded by WP_019017010.1 or WP_019018230.1 or WP_019018659.1 or WP_019019144.1 or WP_019019527.1.
- (R)-3-Hydroxydecanoyl-[acyl-carrier protein] → H2O + Trans-Dec-2-enoyl-[acyl-carrier protein] in the cytosol. 3-hydroxyacyl-[acyl-carrier-protein] dehydratase (n-C10:0) (EC 4.2.1.59), encoded by WP_019020281.1 or WP_040476423.1.
- Trans-Dec-2-enoyl-[acyl-carrier protein] ⇌ Cis-dec-3-enoyl-[acyl-carrier protein] (n-C10:1) in the cytosol. Trans-2-decenoyl-ACP isomerase, encoded by WP_019020281.1.
- Cis-dec-3-enoyl-[acyl-carrier protein] (n-C10:1) + H+ + Malonyl-[acyl-carrier protein] → 3-oxo-cis-dodec-5-enoyl-[acyl-carrier protein] + Acyl carrier protein + CO2 in the cytosol. 3-oxoacyl-[acyl-carrier-protein] synthase (n-C12:1) (EC 2.3.1.41), encoded by WP_019018741.1 or WP_019020282.1 or WP_019020469.1 or WP_026300318.1.
- 3-oxo-cis-dodec-5-enoyl-[acyl-carrier protein] + H+ + Nicotinamide adenine dinucleotide phosphate - reduced → (R)-3-hydroxy-cis-dodec-5-enoyl-[acyl-carrier protein] + Nicotinamide adenine dinucleotide phosphate in the cytosol. 3-oxoacyl-[acyl-carrier-protein] reductase (n-C12:1) (EC 1.1.1.100), encoded by WP_019017010.1 or WP_019018230.1 or WP_019018659.1 or WP_019019144.1 or WP_019019527.1.
- (R)-3-hydroxy-cis-dodec-5-enoyl-[acyl-carrier protein] → H2O + Trans-3-cis-5-dodecenoyl-[acyl-carrier protein] in the cytosol. 3-hydroxyacyl-[acyl-carrier-protein] dehydratase (n-C12:1) (EC 4.2.1.61), encoded by WP_019020281.1 or WP_040476423.1.
- H+ + Nicotinamide adenine dinucleotide phosphate - reduced + Trans-3-cis-5-dodecenoyl-[acyl-carrier protein] → Cis-dodec-5-enoyl-[acyl-carrier protein] (n-C12:1) + Nicotinamide adenine dinucleotide phosphate in the cytosol. Enoyl-[acyl-carrier-protein] reductase (NADPH) (n-C12:1) (EC 1.3.1.10), no gene assigned.
- Cis-dodec-5-enoyl-[acyl-carrier protein] (n-C12:1) + H+ + Malonyl-[acyl-carrier protein] → 3-oxo-cis-myristol-7-eoyl-[acyl-carrier protein] + Acyl carrier protein + CO2 in the cytosol. 3-oxoacyl-[acyl-carrier-protein] synthase (n-C14:1) (EC 2.3.1.41), encoded by WP_019018741.1 or WP_019020282.1 or WP_019020469.1 or WP_026300318.1.
- 3-oxo-cis-myristol-7-eoyl-[acyl-carrier protein] + H+ + Nicotinamide adenine dinucleotide phosphate - reduced → (R)-3-hydroxy-cis-myristol-7-eoyl-[acyl-carrier protein] + Nicotinamide adenine dinucleotide phosphate in the cytosol. 3-oxoacyl-[acyl-carrier-protein] reductase (n-C14:1) (EC 1.1.1.100), encoded by WP_019017010.1 or WP_019018230.1 or WP_019018659.1 or WP_019019144.1 or WP_019019527.1.
- (R)-3-hydroxy-cis-myristol-7-eoyl-[acyl-carrier protein] → H2O + Trans-3-cis-7-myristoleoyl-[acyl-carrier protein] in the cytosol. 3-hydroxyacyl-[acyl-carrier-protein] dehydratase (n-C14:1) (EC 4.2.1.61), encoded by WP_019020281.1 or WP_040476423.1.
- H+ + Nicotinamide adenine dinucleotide phosphate - reduced + Trans-3-cis-7-myristoleoyl-[acyl-carrier protein] → Nicotinamide adenine dinucleotide phosphate + Cis-tetradec-7-enoyl-[acyl-carrier protein] (n-C14:1) in the cytosol. Enoyl-[acyl-carrier-protein] reductase (NADPH) (n-C14:1) (EC 1.3.1.10), no gene assigned.
- H+ + Malonyl-[acyl-carrier protein] + Cis-tetradec-7-enoyl-[acyl-carrier protein] (n-C14:1) → 3-oxo-cis-palm-9-eoyl-[acyl-carrier protein] + Acyl carrier protein + CO2 in the cytosol. 3-oxoacyl-[acyl-carrier-protein] synthase (n-C16:1) (EC 2.3.1.41), encoded by WP_019018741.1 or WP_019020282.1 or WP_019020469.1 or WP_026300318.1.
- 3-oxo-cis-palm-9-eoyl-[acyl-carrier protein] + H+ + Nicotinamide adenine dinucleotide phosphate - reduced → (R)-3-hydroxy-cis-palm-9-eoyl-[acyl-carrier protein] + Nicotinamide adenine dinucleotide phosphate in the cytosol. 3-oxoacyl-[acyl-carrier-protein] reductase (n-C16:1) (EC 1.1.1.100), encoded by WP_019017010.1 or WP_019018230.1 or WP_019018659.1 or WP_019019144.1 or WP_019019527.1.
- (R)-3-hydroxy-cis-palm-9-eoyl-[acyl-carrier protein] → H2O + Trans-3-cis-9-palmitoleoyl-[acyl-carrier protein] in the cytosol. 3-hydroxyacyl-[acyl-carrier-protein] dehydratase (n-C16:1) (EC 4.2.1.61), encoded by WP_019020281.1 or WP_040476423.1.
- H+ + Nicotinamide adenine dinucleotide phosphate - reduced + Trans-3-cis-9-palmitoleoyl-[acyl-carrier protein] → Cis-hexadec-9-enoyl-[acyl-carrier protein] (n-C16:1) + Nicotinamide adenine dinucleotide phosphate in the cytosol. Enoyl-[acyl-carrier-protein] reductase (NADPH) (n-C16:1) (EC 1.3.1.10), no gene assigned.
- H+ + Cis-hexadec-9-enoyl-[acyl-carrier protein] (n-C16:1) + Malonyl-[acyl-carrier protein] → 3-oxo-cis-vacc-11-enoyl-[acyl-carrier protein] + Acyl carrier protein + CO2 in the cytosol. 3-oxoacyl-[acyl-carrier-protein] synthase (n-C18:1) (EC 2.3.1.179), encoded by WP_019018660.1 or WP_019018741.1 or WP_019020282.1 or WP_019020469.1 or WP_026300318.1.
- 3-oxo-cis-vacc-11-enoyl-[acyl-carrier protein] + H+ + Nicotinamide adenine dinucleotide phosphate - reduced → (R)-3-hydroxy-cis-vacc-11-enoyl-[acyl-carrier protein] + Nicotinamide adenine dinucleotide phosphate in the cytosol. 3-oxoacyl-[acyl-carrier-protein] reductase (n-C18:1) (EC 1.1.1.100), encoded by WP_019017010.1 or WP_019018230.1 or WP_019018659.1 or WP_019019144.1 or WP_019019527.1.
- (R)-3-hydroxy-cis-vacc-11-enoyl-[acyl-carrier protein] → H2O + Trans-3-cis-11-vacceoyl-[acyl-carrier protein] in the cytosol. 3-hydroxyacyl-[acyl-carrier-protein] dehydratase (n-C18:1) (EC 4.2.1.61), encoded by WP_019020281.1 or WP_040476423.1.
- H+ + Nicotinamide adenine dinucleotide phosphate - reduced + Trans-3-cis-11-vacceoyl-[acyl-carrier protein] → Nicotinamide adenine dinucleotide phosphate + Cis-octadec-11-enoyl-[acyl-carrier protein] (n-C18:1) in the cytosol. Enoyl-[acyl-carrier-protein] reductase (NADPH) (n-C18:1) (EC 1.3.1.10), no gene assigned.
- Acyl carrier protein + ATP + Tetradecanoate (n-C14:0) → AMP + Myristoyl-ACP (n-C14:0ACP) + Diphosphate in the cytosol. Acyl-[acyl-carrier-protein] synthetase (n-C14:0) (EC 6.2.1.20), encoded by WP_019019536.1.
- H+ + Malonyl-[acyl-carrier protein] + Myristoyl-ACP (n-C14:0ACP) → 3-Oxohexadecanoyl-[acyl-carrier protein] + Acyl carrier protein + CO2 in the cytosol. 3-oxoacyl-[acyl-carrier-protein] synthase (n-C16:0) (EC 2.3.1.86), encoded by WP_019018660.1 or WP_019018741.1 or WP_019020282.1 or WP_019020469.1 or WP_026300318.1.
- 3-Oxohexadecanoyl-[acyl-carrier protein] + H+ + Nicotinamide adenine dinucleotide phosphate - reduced ⇌ R-3-hydroxypalmitoyl-[acyl-carrier protein] + Nicotinamide adenine dinucleotide phosphate in the cytosol. 3-oxoacyl-[acyl-carrier-protein] reductase (n-C16:0) (EC 2.3.1.86), encoded by WP_019017010.1 or WP_019018230.1 or WP_019018659.1 or WP_019019144.1 or WP_019019527.1.
- R-3-hydroxypalmitoyl-[acyl-carrier protein] → H2O + Trans-Hexadec-2-enoyl-[acyl-carrier protein] in the cytosol. 3-hydroxyacyl-[acyl-carrier-protein] dehydratase (n-C16:0) (EC 4.2.1.59), encoded by WP_019020281.1 or WP_040476423.1.
- H+ + Nicotinamide adenine dinucleotide phosphate - reduced + Trans-Hexadec-2-enoyl-[acyl-carrier protein] → Nicotinamide adenine dinucleotide phosphate + Palmitoyl-ACP (n-C16:0ACP) in the cytosol. Enoyl-[acyl-carrier-protein] reductase (NADPH) (n-C16:0) (EC 1.3.1.10), no gene assigned.
- H+ + Malonyl-[acyl-carrier protein] + Palmitoyl-ACP (n-C16:0ACP) → 3-Oxooctadecanoyl-[acyl-carrier protein] + Acyl carrier protein + CO2 in the cytosol. 3-oxoacyl-[acyl-carrier-protein] synthase (n-C18:0) (EC 2.3.1.41), encoded by WP_019018660.1 or WP_019018741.1 or WP_019020282.1 or WP_019020469.1 or WP_026300318.1.
- 3-Oxooctadecanoyl-[acyl-carrier protein] + H+ + Nicotinamide adenine dinucleotide phosphate - reduced ⇌ (R)-3-Hydroxyoctadecanoyl-[acyl-carrier protein] + Nicotinamide adenine dinucleotide phosphate in the cytosol. 3-oxoacyl-[acyl-carrier-protein] reductase (n-C18:0) (EC 1.1.1.100), encoded by WP_019017010.1 or WP_019018230.1 or WP_019018659.1 or WP_019019144.1 or WP_019019527.1.
- (R)-3-Hydroxyoctadecanoyl-[acyl-carrier protein] → H2O + Trans-octadec-2-enoyl-[acyl-carrier protein] in the cytosol. 3-hydroxyacyl-[acyl-carrier-protein] dehydratase (n-C18:0) (EC 4.2.1.61), encoded by WP_019020281.1 or WP_040476423.1.
- H+ + Nicotinamide adenine dinucleotide phosphate - reduced + Trans-octadec-2-enoyl-[acyl-carrier protein] → Nicotinamide adenine dinucleotide phosphate + Octadecanoyl-ACP (n-C18:0ACP) in the cytosol. Enoyl-[acyl-carrier-protein] reductase (NADPH) (n-C18:0) (EC 1.3.1.10), no gene assigned.
- Acyl carrier protein + ATP + Tetradecenoate (n-C14:1) → AMP + Diphosphate + Cis-tetradec-7-enoyl-[acyl-carrier protein] (n-C14:1) in the cytosol. Acyl-[acyl-carrier-protein] synthetase  (n-C14:1) (EC 6.2.1.20), encoded by WP_019019536.1.
- H2O + Cis-tetradec-7-enoyl-[acyl-carrier protein] (n-C14:1) → Acyl carrier protein + H+ + Tetradecenoate (n-C14:1) in the cytosol. Fatty-acyl-ACP hydrolase (EC 3.1.2.14), encoded by WP_019017720.1.
- Acyl carrier protein + ATP + Hexadecanoate (n-C16:0) → AMP + Palmitoyl-ACP (n-C16:0ACP) + Diphosphate in the cytosol. Acyl-[acyl-carrier-protein] synthetase  (n-C16:0) (EC 6.2.1.20), encoded by WP_019019536.1.
- H2O + Palmitoyl-ACP (n-C16:0ACP) → Acyl carrier protein + H+ + Hexadecanoate (n-C16:0) in the cytosol. Fatty-acyl-ACP hydrolase (EC 3.1.2.14), encoded by WP_019017720.1.
- Acyl carrier protein + ATP + Hexadecenoate (n-C16:1) → AMP + Cis-hexadec-9-enoyl-[acyl-carrier protein] (n-C16:1) + Diphosphate in the cytosol. Acyl-[acyl-carrier-protein] synthetase  (n-C16:1), encoded by WP_019019536.1.
- H2O + Cis-hexadec-9-enoyl-[acyl-carrier protein] (n-C16:1) → Acyl carrier protein + H+ + Hexadecenoate (n-C16:1) in the cytosol. Fatty-acyl-ACP hydrolase (EC 3.1.2.14), encoded by WP_019017720.1.
- Acyl carrier protein + ATP + Octadecenoate (n-C18:1) → AMP + Cis-octadec-11-enoyl-[acyl-carrier protein] (n-C18:1) + Diphosphate in the cytosol. Acyl-[acyl-carrier-protein] synthetase  (n-C18:1), encoded by WP_019019536.1.
- Acyl carrier protein + ATP + Octadecanoate (n-C18:0) → AMP + Octadecanoyl-ACP (n-C18:0ACP) + Diphosphate in the cytosol. Acyl-[acyl-carrier-protein] synthetase  (n-C18:0) (EC 6.2.1.20), encoded by WP_019019536.1.
- Acyl carrier protein + ATP + Dodecanoate (n-C12:0) → AMP + Dodecanoyl-ACP (n-C12:0ACP) + Diphosphate in the cytosol. Acyl-[acyl-carrier-protein] synthetase  (n-C12:0) (EC 6.2.1.), encoded by WP_019019536.1.
- Dodecanoyl-ACP (n-C12:0ACP) + H+ + Malonyl-[acyl-carrier protein] → 3-Oxotetradecanoyl-[acyl-carrier protein] + Acyl carrier protein + CO2 in the cytosol. 3-oxoacyl-[acyl-carrier-protein] synthase (n-C14:0) (EC 2.3.1.86), encoded by WP_019018660.1 or WP_019018741.1 or WP_019020282.1 or WP_019020469.1 or WP_026300318.1.
- 3-Oxotetradecanoyl-[acyl-carrier protein] + H+ + Nicotinamide adenine dinucleotide phosphate - reduced ⇌ (R)-3-Hydroxytetradecanoyl-[acyl-carrier protein] + Nicotinamide adenine dinucleotide phosphate in the cytosol. 3-oxoacyl-[acyl-carrier-protein] reductase (n-C14:0) (EC 2.3.1.86), encoded by WP_019017010.1 or WP_019018230.1 or WP_019018659.1 or WP_019019144.1 or WP_019019527.1.
- (R)-3-Hydroxytetradecanoyl-[acyl-carrier protein] → H2O + Trans-Tetradec-2-enoyl-[acyl-carrier protein] in the cytosol. 3-hydroxyacyl-[acyl-carrier-protein] dehydratase (n-C14:0) (EC 4.2.1.59), encoded by WP_019020281.1 or WP_040476423.1.
- H+ + Nicotinamide adenine dinucleotide - reduced + Trans-Tetradec-2-enoyl-[acyl-carrier protein] → Myristoyl-ACP (n-C14:0ACP) + Nicotinamide adenine dinucleotide in the cytosol. Enoyl-[acyl-carrier-protein] reductase (NADH) (n-C14:0) (EC 2.3.1.-), no gene assigned.
- H2O + Myristoyl-ACP (n-C14:0ACP) → Acyl carrier protein + H+ + Tetradecanoate (n-C14:0) in the cytosol. Fatty-acyl-ACP hydrolase (EC 3.1.2.14), encoded by WP_019017720.1.
- Acyl carrier protein + ATP + Decanoate (n-C10:0) → AMP + Decanoyl-ACP (n-C10:0ACP) + Diphosphate in the cytosol. Acyl-[acyl-carrier-protein] synthetase  (n-C10:0) (EC 6.2.1.20), encoded by WP_019019536.1.
- Decanoyl-ACP (n-C10:0ACP) + H+ + Malonyl-[acyl-carrier protein] → 3-Oxododecanoyl-[acyl-carrier protein] + Acyl carrier protein + CO2 in the cytosol. 3-oxoacyl-[acyl-carrier-protein] synthase (n-C12:0) (EC 2.3.1.86), encoded by WP_019018660.1 or WP_019018741.1 or WP_019020282.1 or WP_019020469.1 or WP_026300318.1.
- 3-Oxododecanoyl-[acyl-carrier protein] + H+ + Nicotinamide adenine dinucleotide phosphate - reduced ⇌ (R)-3-Hydroxydodecanoyl-[acyl-carrier protein] + Nicotinamide adenine dinucleotide phosphate in the cytosol. 3-oxoacyl-[acyl-carrier-protein] reductase (n-C12:0) (EC 2.3.1.86), encoded by WP_019017010.1 or WP_019018230.1 or WP_019018659.1 or WP_019019144.1 or WP_019019527.1.
- (R)-3-Hydroxydodecanoyl-[acyl-carrier protein] → H2O + Trans-Dodec-2-enoyl-[acyl-carrier protein] in the cytosol. 3-hydroxyacyl-[acyl-carrier-protein] dehydratase (n-C12:0) (EC 4.2.1.59), encoded by WP_019020281.1 or WP_040476423.1.
- H+ + Nicotinamide adenine dinucleotide - reduced + Trans-Dodec-2-enoyl-[acyl-carrier protein] → Dodecanoyl-ACP (n-C12:0ACP) + Nicotinamide adenine dinucleotide in the cytosol. Enoyl-[acyl-carrier-protein] reductase (NADH) (n-C12:0) (EC 2.3.1.-), no gene assigned.
- Dodecanoyl-ACP (n-C12:0ACP) + H2O → Acyl carrier protein + Dodecanoate (n-C12:0) + H+ in the cytosol. Fatty-acyl-ACP hydrolase (EC 3.1.2.21), encoded by WP_019017720.1.
- Acyl carrier protein + ATP + Octanoate (n-C8:0) → AMP + Octanoyl-ACP (n-C8:0ACP) + Diphosphate in the cytosol. Acyl-[acyl-carrier-protein] synthetase  (n-C8:0) (EC 6.2.1.), encoded by WP_019019536.1.
- H2O + Octanoyl-ACP (n-C8:0ACP) → Acyl carrier protein + H+ + Octanoate (n-C8:0) in the cytosol. Fatty-acyl-ACP hydrolase (EC 3.1.2.21), encoded by WP_019017720.1.
- Decanoyl-ACP (n-C10:0ACP) + H2O → Acyl carrier protein + Decanoate (n-C10:0) + H+ in the cytosol. Fatty-acyl-ACP hydrolase (EC 3.1.2.21), encoded by WP_019017720.1.
- 2 D-Alanine + ATP ⇌ ADP + D-Alanyl-D-alanine + H+ + Phosphate in the cytosol. D-alanine-D-alanine ligase (reversible) (EC 6.3.2.4), encoded by WP_019018195.1 or WP_019018196.1.
- D-Alanyl-D-alanine + ATP + UDP-N-acetylmuramoyl-L-alanyl-D-gamma-glutamyl-meso-2,6-diaminopimelate → ADP + H+ + Phosphate + UDP-N-acetylmuramoyl-L-alanyl-D-glutamyl-meso-2,6-diaminopimeloyl-D-alanyl-D-alanine in the cytosol. UDP-N-acetylmuramoyl-L-alanyl-D-glutamyl-meso-2,6-diaminopimeloyl-D-alanyl-D-alanine synthetase (EC 6.3.2.10), encoded by WP_019018189.1.
- Undecaprenyl phosphate + UDP-N-acetylmuramoyl-L-alanyl-D-glutamyl-meso-2,6-diaminopimeloyl-D-alanyl-D-alanine → Undecaprenyl-diphospho-N-acetylmuramoyl-L-alanyl-D-glutamyl-meso-2,6-diaminopimeloyl-D-alanyl-D-alanine + UMP in the cytosol. Phospho-N-acetylmuramoyl-pentapeptide-transferase (meso-2,6-diaminopimelate) (EC 2.7.8.13), encoded by WP_026300403.1.
- UDP-N-acetyl-D-glucosamine + Undecaprenyl-diphospho-N-acetylmuramoyl-L-alanyl-D-glutamyl-meso-2,6-diaminopimeloyl-D-alanyl-D-alanine → H+ + Undecaprenyl-diphospho-N-acetylmuramoyl-(N-acetylglucosamine)-L-ala-D-glu-meso-2,6-diaminopimeloyl-D-ala-D-ala + UDP in the cytosol. UDP-N-acetylglucosamine-N-acetylmuramyl-(pentapeptide)pyrophosphoryl-undecaprenol N-acetylglucosamine transferase (EC 2.4.1.227), encoded by WP_040476062.1.
- Ethanolamine → Acetaldehyde + Ammonium in the cytosol. Ethanolamine ammonia-lyase (EC 4.3.1.7), encoded by WP_019016973.1 and WP_019016974.1.
- ATP [cytosol] + Coenzyme A [cytosol] + Decanoate (n-C10:0) [periplasm] + H+ [periplasm] → AMP [cytosol] + Decanoyl-CoA (n-C10:0CoA) [cytosol] + H+ [cytosol] + Diphosphate [cytosol]. Fatty-acid-CoA ligase (decanoate transport via vectoral Co-A coupling), encoded by WP_019018358.1 or WP_019020471.1.
- Decanoyl-CoA (n-C10:0CoA) + H2O → Coenzyme A + Decanoate (n-C10:0) + H+ in the cytosol. Fatty-acid-CoA thioesterase (decanoate) (EC 3.1.2.2), encoded by WP_019016979.1.
- ATP [cytosol] + Coenzyme A [cytosol] + Dodecanoate (n-C12:0) [periplasm] + H+ [periplasm] → AMP [cytosol] + Dodecanoyl-CoA (n-C12:0CoA) [cytosol] + H+ [cytosol] + Diphosphate [cytosol]. Fatty-acid-CoA ligase (dodecanoate transport via vectoral Co-A coupling), encoded by WP_019018358.1 or WP_019020471.1.
- Dodecanoyl-CoA (n-C12:0CoA) + H2O → Coenzyme A + Dodecanoate (n-C12:0) + H+ in the cytosol. Fatty-acid-CoA thioesterase (dodecanoate) (EC 3.1.2.2), encoded by WP_019016979.1.
- ATP [cytosol] + Coenzyme A [cytosol] + H+ [periplasm] + Tetradecanoate (n-C14:0) [periplasm] → AMP [cytosol] + H+ [cytosol] + Diphosphate [cytosol] + Tetradecanoyl-CoA (n-C14:0CoA) [cytosol]. Fatty-acid-CoA ligase (tetradecanoate transport via vectoral Co-A coupling), encoded by WP_019018358.1 or WP_019020471.1.
- H2O + Tetradecanoyl-CoA (n-C14:0CoA) → Coenzyme A + H+ + Tetradecanoate (n-C14:0) in the cytosol. Fatty-acid-CoA thioesterase (tetradecanoate) (EC 3.1.2.2), encoded by WP_019016979.1 or WP_019017113.1.
- ATP [cytosol] + Coenzyme A [cytosol] + H+ [periplasm] + Tetradecenoate (n-C14:1) [periplasm] → AMP [cytosol] + H+ [cytosol] + Diphosphate [cytosol] + Tetradecenoyl-CoA (n-C14:1CoA) [cytosol]. Fatty-acid-CoA ligase (tetradecenoate transport via vectoral Co-A coupling), encoded by WP_019018358.1.
- H2O + Tetradecenoyl-CoA (n-C14:1CoA) → Coenzyme A + H+ + Tetradecenoate (n-C14:1) in the cytosol. Fatty-acid-CoA thioesterase (tetradecenoate), encoded by WP_019016979.1.
- ATP [cytosol] + Coenzyme A [cytosol] + H+ [periplasm] + Hexadecanoate (n-C16:0) [periplasm] → AMP [cytosol] + H+ [cytosol] + Palmitoyl-CoA (n-C16:0CoA) [cytosol] + Diphosphate [cytosol]. Fatty-acid-CoA ligase (hexadecanoate transport via vectoral Co-A coupling), encoded by WP_019018358.1 or WP_019020471.1.
- H2O + Palmitoyl-CoA (n-C16:0CoA) → Coenzyme A + H+ + Hexadecanoate (n-C16:0) in the cytosol. Fatty-acid-CoA thioesterase (hexadecanoate) (EC 3.1.2.22), encoded by WP_019016979.1 or WP_019017113.1.
- ATP [cytosol] + Coenzyme A [cytosol] + H+ [periplasm] + Hexadecenoate (n-C16:1) [periplasm] → AMP [cytosol] + H+ [cytosol] + Hexadecenoyl-CoA (n-C16:1CoA) [cytosol] + Diphosphate [cytosol]. Fatty-acid-CoA ligase (hexadecenoate transport via vectoral Co-A coupling), encoded by WP_019018358.1.
- H2O + Hexadecenoyl-CoA (n-C16:1CoA) → Coenzyme A + H+ + Hexadecenoate (n-C16:1) in the cytosol. Fatty-acid-CoA thioesterase (hexadecenoate), encoded by WP_019016979.1 or WP_019017113.1.
- ATP [cytosol] + Coenzyme A [cytosol] + H+ [periplasm] + Octadecanoate (n-C18:0) [periplasm] → AMP [cytosol] + H+ [cytosol] + Diphosphate [cytosol] + Stearoyl-CoA (n-C18:0CoA) [cytosol]. Fatty-acid-CoA ligase (octadecanoate transport via vectoral Co-A coupling), encoded by WP_019018358.1.
- H2O + Stearoyl-CoA (n-C18:0CoA) → Coenzyme A + H+ + Octadecanoate (n-C18:0) in the cytosol. Fatty-acid-CoA thioesterase (octadecanoate) (EC 3.1.2.2), encoded by WP_019016979.1.
- ATP [cytosol] + Coenzyme A [cytosol] + H+ [periplasm] + Octadecenoate (n-C18:1) [periplasm] → AMP [cytosol] + H+ [cytosol] + Octadecenoyl-CoA (n-C18:1CoA) [cytosol] + Diphosphate [cytosol]. Fatty-acid-CoA ligase (octadecenoate transport via vectoral Co-A coupling), encoded by WP_019018358.1.
- H2O + Octadecenoyl-CoA (n-C18:1CoA) → Coenzyme A + H+ + Octadecenoate (n-C18:1) in the cytosol. Fatty-acid-CoA thioesterase (octadecenoate), encoded by WP_019016979.1.
- ATP [cytosol] + Coenzyme A [cytosol] + H+ [periplasm] + Hexanoate (n-C6:0) [periplasm] → AMP [cytosol] + H+ [cytosol] + Hexanoyl-CoA (n-C6:0CoA) [cytosol] + Diphosphate [cytosol]. Fatty-acid-CoA ligase (hexanoate transport via vectoral Co-A coupling), encoded by WP_019018358.1 or WP_019020471.1.
- H2O + Hexanoyl-CoA (n-C6:0CoA) → Coenzyme A + H+ + Hexanoate (n-C6:0) in the cytosol. Fatty-acid-CoA thioesterase (hexanoate), encoded by WP_019016979.1.
- ATP [cytosol] + Coenzyme A [cytosol] + H+ [periplasm] + Octanoate (n-C8:0) [periplasm] → AMP [cytosol] + H+ [cytosol] + Octanoyl-CoA (n-C8:0CoA) [cytosol] + Diphosphate [cytosol]. Fatty-acid-CoA ligase (octanoate transport via vectoral Co-A coupling), encoded by WP_019018358.1 or WP_019020471.1.
- H2O + Octanoyl-CoA (n-C8:0CoA) → Coenzyme A + H+ + Octanoate (n-C8:0) in the cytosol. Fatty-acid-CoA thioesterase (octanoate), encoded by WP_019016979.1.
- Acetyl-CoA + D-Glucosamine 1-phosphate → N-Acetyl-D-glucosamine 1-phosphate + Coenzyme A + H+ in the cytosol. Glucosamine-1-phosphate N-acetyltransferase (EC 2.3.1.157), encoded by WP_026300544.1.
- N-Acetyl-D-glucosamine 1-phosphate + H+ + UTP → Diphosphate + UDP-N-acetyl-D-glucosamine in the cytosol. UDP-N-acetylglucosamine diphosphorylase (EC 2.7.7.23), encoded by WP_026300544.1.
- Phosphoenolpyruvate + UDP-N-acetyl-D-glucosamine → Phosphate + UDP-N-acetyl-3-O-(1-carboxyvinyl)-D-glucosamine in the cytosol. UDP-N-acetylglucosamine 1-carboxyvinyltransferase (EC 2.5.1.7), encoded by WP_019018166.1.
- H+ + Nicotinamide adenine dinucleotide phosphate - reduced + UDP-N-acetyl-3-O-(1-carboxyvinyl)-D-glucosamine → Nicotinamide adenine dinucleotide phosphate + UDP-N-acetylmuramate in the cytosol. UDP-N-acetylenolpyruvoylglucosamine reductase (EC 1.3.1.98), encoded by WP_019018108.1.
- L-Alanine + ATP + UDP-N-acetylmuramate → ADP + H+ + Phosphate + UDP-N-acetylmuramoyl-L-alanine in the cytosol. UDP-N-acetylmuramoyl-L-alanine synthetase (EC 6.3.2.8), encoded by WP_051087943.1.
- ATP + D-Glutamate + UDP-N-acetylmuramoyl-L-alanine → ADP + H+ + Phosphate + UDP-N-acetylmuramoyl-L-alanyl-D-glutamate in the cytosol. UDP-N-acetylmuramoyl-L-alanyl-D-glutamate synthetase (EC 6.3.2.9), encoded by WP_019018191.1.
- Meso-2,6-Diaminoheptanedioate + ATP + UDP-N-acetylmuramoyl-L-alanyl-D-glutamate → ADP + H+ + Phosphate + UDP-N-acetylmuramoyl-L-alanyl-D-gamma-glutamyl-meso-2,6-diaminopimelate in the cytosol. UDP-N-acetylmuramoyl-L-alanyl-D-glutamyl-meso-2,6-diaminopimelate synthetase (EC 6.3.2.13), encoded by WP_019018188.1.
- CTP + D-Glucose 1-phosphate + H+ ⇌ Diphosphate + CDP-glucose in the cytosol. Alpha-D-glucose cytidylyltransferase (EC 2.7.7.33), encoded by WP_019016785.1.
- CDP-glucose → H2O + CDP-4-dehydro-6-deoxy-D-glucose in the cytosol. CDP glucose 4 6 dehydratase (EC 4.2.1.45), no gene assigned.
- H+ + Nicotinamide adenine dinucleotide - reduced + CDP-4-dehydro-6-deoxy-D-glucose → H2O + Nicotinamide adenine dinucleotide + CDP-4-dehydro-3-6-dideoxy-D-glucose in the cytosol. CDP 4 dehydro 6 deoxyglucose reductase, no gene assigned.
- H+ + Nicotinamide adenine dinucleotide - reduced + CDP-4-dehydro-3-6-dideoxy-D-glucose → Nicotinamide adenine dinucleotide + CDP-abequose in the cytosol. CDP abequose synthase, no gene assigned.
- CDP-abequose + Undecaprenyl diphosphate galactose-rhamnose-mannose → CDP + H+ + Undecaprenyl diphosphate galactose-rhamnose-mannose-abequose in the cytosol. Abequosyl transferase, no gene assigned.
- Acetyl-CoA + Undecaprenyl diphosphate galactose-rhamnose-mannose-abequose → Coenzyme A + Undecaprenyl diphosphate galactose-rhamnose-mannose-abequose-acetyl in the cytosol. O-antigen Acetyl-Transferase, no gene assigned.
- DTTP + D-Glucose 1-phosphate + H+ → DTDPglucose + Diphosphate in the cytosol. Glucose-1-phosphate thymidylyltransferase (EC 2.7.7.24), encoded by WP_019016785.1 or WP_019018777.1.
- DTDPglucose → DTDP-4-dehydro-6-deoxy-D-glucose + H2O in the cytosol. DTDPglucose 4,6-dehydratase (EC 4.2.1.46), encoded by WP_019017867.1 or WP_019017930.1 or WP_019018775.1.
- DTDP-4-dehydro-6-deoxy-D-glucose → DTDP-4-dehydro-6-deoxy-L-mannose in the cytosol. DTDP-4-dehydrorhamnose 3,5-epimerase (EC 5.1.3.13), encoded by WP_019018778.1 or WP_026300241.1.
- DTDP-4-dehydro-6-deoxy-L-mannose + H+ + Nicotinamide adenine dinucleotide phosphate - reduced → DTDP-L-rhamnose + Nicotinamide adenine dinucleotide phosphate in the cytosol. DTDP-4-dehydrorhamnose reductase (EC 1.1.1.133), encoded by WP_019018776.1.
- DTDP-L-rhamnose + Undecaprenyl diphosphate galactose → DTDP + H+ + Undecaprenyl diphosphate galactose-rhamnose in the cytosol. Rhamnosyl transferase, no gene assigned.
- GDP-D-mannose + Undecaprenyl diphosphate galactose-rhamnose → GDP + H+ + Undecaprenyl diphosphate galactose-rhamnose-mannose in the cytosol. Mannosyl transferase, no gene assigned.
- D-Glucose 1-phosphate + H+ + UTP → Diphosphate + UDPglucose in the cytosol. UTP-glucose-1-phosphate uridylyltransferase (irreversible) (EC 2.7.7.9), encoded by WP_019017664.1.
- H2O + 2 Nicotinamide adenine dinucleotide + UDPglucose → 3 H+ + 2 Nicotinamide adenine dinucleotide - reduced + UDP-D-glucuronate in the cytosol. UDPglucose 6-dehydrogenase (EC 1.1.1.22), encoded by WP_019018774.1.
- D-Fructose 6-phosphate + L-Glutamine → D-Glucosamine 6-phosphate + L-Glutamate in the cytosol. Glutamine-fructose-6-phosphate transaminase (EC 2.6.1.16), encoded by WP_019016759.1 or WP_019019296.1.
- D-Glucosamine 1-phosphate ⇌ D-Glucosamine 6-phosphate in the cytosol. Phosphoglucosamine mutase (EC 5.4.2.10), encoded by WP_019019083.1.
- D-Glutamate ⇌ L-Glutamate in the cytosol. Glutamate racemase (EC 5.1.1.3), encoded by WP_019016710.1.
- H2O + Two disacharide linked murein units, pentapeptide crosslinked tetrapeptide (A2pm->D-ala) (middle of chain) → D-Alanine + Two disacharide linked murein units, tetrapeptide corsslinked tetrapeptide (A2pm->D-ala) (middle of chain) in the extracellular space. Murein D,D-carboxypeptidase (murein5px4p) (periplasm) (EC 3.4.16.4), encoded by WP_019017340.1.
- H2O + Three disacharide linked murein units (pentapeptide crosslinked tetrapeptide (A2pm->D-ala) tetrapeptide corsslinked tetrapeptide (A2pm->D-ala)) (middle of chain) → D-Alanine + Three disacharide linked murein units (tetrapeptide crosslinked tetrapeptide (A2pm->D-ala) & tetrapeptide corsslinked tetrapeptide (A2pm->D-ala)) (middle of chain) in the extracellular space. Murein D,D-carboxypeptidase (murein5px4px4p) (periplasm) (EC 3.4.16.4), encoded by WP_019017340.1.
- H2O + Two linked disacharide pentapeptide murein units (uncrosslinked, middle of chain) → D-Alanine + Two linked disacharide pentapeptide and tetrapeptide murein units (uncrosslinked, middle of chain) in the extracellular space. Murein D,D-carboxypeptidase (murein5p5p) (periplasm) (EC 3.4.16.4), encoded by WP_019017340.1.
- H2O + Two linked disacharide pentapeptide and tetrapeptide murein units (uncrosslinked, middle of chain) → D-Alanine + Two linked disacharide tetrapeptide murein units (uncrosslinked, middle of chain) in the extracellular space. Murein D,D-carboxypeptidase (murein5p4p) (periplasm) (EC 3.4.16.4), encoded by WP_019017340.1.
- H2O + Two linked disacharide pentapeptide and tripeptide murein units (uncrosslinked, middle of chain) → D-Alanine + Two linked disacharide tetrapeptide and tripeptide murein units (uncrosslinked, middle of chain) in the extracellular space. Murein D,D-carboxypeptidase (murein5p3p) (periplasm) (EC 3.4.16.4), encoded by WP_019017340.1.
- H2O + 1D-myo-Inositol 1-phosphate → Myo-Inositol + Phosphate in the cytosol. Myo-inositol 1-phosphatase (EC 3.1.3.25), encoded by WP_019017589.1 or WP_019018842.1.
- H2O + Undecaprenyl diphosphate → H+ + Phosphate + Undecaprenyl phosphate in the cytosol. Undecaprenyl-diphosphatase, encoded by WP_019016948.1.
- 2 H+ + Undecaprenyl phosphate + UDPgalactose → UMP + Undecaprenyl diphosphate galactose in the cytosol. Undecaprenol-phosphate galactosephosphotransferase, no gene assigned.
- Undecaprenyl phosphate + Uridine 5''-diphospho-{beta}-4-deoxy-4-amino-L-arabinose → Undecaprenyl phosphate-4-amino-4-deoxy-L-arabinose + UDP in the cytosol. Undecaprenyl phosphate 4-amino-4-deoxy L-arabinose synthase, encoded by WP_019019742.1.
- GDP-D-mannose + H2O → GMP + 2 H+ + D-Mannose 1-phosphate in the cytosol. GDP-mannose phyrophosphatase (EC 3.6.1.21), encoded by WP_019017036.1.
- GDP + H+ + D-Mannose 1-phosphate → GDP-D-mannose + Phosphate in the cytosol. Mannose-1-phosphate guanylyltransferase (GDP) (EC 2.7.7.22), encoded by WP_019016881.1.

Subsystem: Cell Envelope Biosynthesis